One subsystem of 2697499.4 (emmamglass/ProbioticsAndWomensHealth), a genome-scale metabolic model of Dietzia massiliensis: 4 reactions and 7 genes.
The model file names no subsystems; reactions are grouped by the subsystem or pathway that their identifiers have in BiGG, VMH, KEGG or MetaCyc, so a group may be only a fragment of its pathway.
Identifiers like psei:GCE65_08370 are KEGG genes, often of other species, which seem to stand in for this genome's matching genes.

1. (R)-Prunasin beta-D-glucohydrolase, EC 3.2.1.118
   H2O + (R)-Prunasin <=> Mandelonitrile + ALPHA-D-GLUCOSE  (cytosol)
   Genes: psei:GCE65_08370 or lxy:O159_27230 or cbe:Cbei_3868 or mfol:DXT68_14260

2. amygdalin beta-glucosidase, EC 3.2.1.117
   (R)-Prunasin + ALPHA-D-GLUCOSE <=> (R)-Amygdalin + H2O  (cytosol)
   Genes: psei:GCE65_08370 or lxy:O159_27230 or cbe:Cbei_3868 or mfol:DXT68_14260

3. Formamidase, EC 3.5.1.49
   Formamide + H2O => NH3 + Formate  (cytosol)
   Genes: reh:H16_B0476

4. (5-Glutamyl)-peptide:amino-acid 5-glutamyltransferase, EC 2.3.2.2
   L-3-Cyanoalanine + L-Glutamate <=> gamma-Glutamyl-beta-cyanoalanine + H2O  (cytosol)
   Genes: dlu:A6035_15920 or smar:SM39_0366

Subsystem: Cyanoamino acid metabolism